L-isoleucine biosynthesis in Scopulibacillus darangshiensis

Class: Amino-acid biosynthesis. Proteins placed by automatic annotation (unreviewed entries).

Sub-pathway: 2-oxobutanoate from L-threonine
Step 1 of 1: threonine ammonia-lyase (EC 4.3.1.19). Genes: ilvA (EV207_1517, A0A4R2NH21)
  L-threonine = 2-oxobutanoate + NH4(+) [RHEA:22108]

Sub-pathway: L-isoleucine from 2-oxobutanoate
Step 1 of 4: acetolactate synthase (EC 2.2.1.6). Genes: EV207_11449 (A0A4R2P2X5), EV207_11450 (A0A4R2P458)
  2 pyruvate + H(+) = (2S)-2-acetolactate + CO2 [RHEA:25249]
Step 2 of 4: ketol-acid reductoisomerase (NADP(+)) (EC 1.1.1.86); ketol-acid reductoisomerase [NAD(P)(+)] (EC 1.1.1.383). Genes: ilvC (EV207_11448, A0A4V2SMW8)
  (2R)-2,3-dihydroxy-3-methylbutanoate + NADP(+) = (2S)-2-acetolactate + NADPH + H(+) [RHEA:22068]
  (2R,3R)-2,3-dihydroxy-3-methylpentanoate + NADP(+) = (S)-2-ethyl-2-hydroxy-3-oxobutanoate + NADPH + H(+) [RHEA:13493]
Step 3 of 4: dihydroxy-acid dehydratase (EC 4.2.1.9). Genes: ilvD (EV207_11452, A0A4R2P2H6)
  (2R,3R)-2,3-dihydroxy-3-methylpentanoate = (S)-3-methyl-2-oxopentanoate + H2O [RHEA:27694]
  (2R)-2,3-dihydroxy-3-methylbutanoate = 3-methyl-2-oxobutanoate + H2O [RHEA:24809]
Step 4 of 4: branched-chain-amino-acid transaminase (EC 2.6.1.42). Genes: ilvE (EV207_11453, A0A4R2P2L7), EV207_103151 (A0A4R2P8S2)
  L-isoleucine + 2-oxoglutarate = (S)-3-methyl-2-oxopentanoate + L-glutamate [RHEA:24801]
  L-valine + 2-oxoglutarate = 3-methyl-2-oxobutanoate + L-glutamate [RHEA:24813]
  L-leucine + 2-oxoglutarate = 4-methyl-2-oxopentanoate + L-glutamate [RHEA:18321]
